Cell wall biosynthesis in Clostridium cochlearium NCTC13027
Subsystem of AGORA2 Clostridium cochlearium NCTC13027, a genome-scale metabolic model of Clostridium cochlearium NCTC13027, version 2.01. It holds 59 reactions and 19 genes.

reaction | equation | compartment | EC | gene rule | PMID
CDP-glycerol polyglycerophosphate glycerophosphotransferase | N-Acetyl-beta-D-mannosaminyl-1,4-N-acetyl-D- glucosaminyldiphosphoundecaprenol + 45 CDPglycerol ⇌ 45 CMP + 45 H+ + Prenol-45n teichoic acid | cytosol | - | - | -
D-alanine-polyphosphoribitol ligase | 45 D-alanine + 45 ATP + Prenol-45n teichoic acid → 45 AMP + 45 H2O + 45 Diphosphate + Prenol-45n teichoic acid-alanine substituted | cytosol | - | - | -
Teichoic acid D-alanine substituted export | Peptidoglycan polymer (n-1 subunits) + Prenol-45n teichoic acid-alanine substituted ⇌ glycerol teichoic acid (n=45), linked, D-ala substituted + Undecaprenyl phosphate | cytosol | - | - | -
UDP-N-acetylglucosamine:undecaprenylphosphate N-acetylglucosamine -1-phosphate transferase | UDP-N-acetyl-alpha-D-glucosamine(2-) + Undecaprenyl phosphate → UMP + Undecaprenyl diphospho N-acetyl-glucosamine | cytosol | 2.7.8.33 | CKV72_RS00800 | -
Minor teichoic acid synthesis (n=30) | H2O + 30 UDP-N-acetyl-D-galactosamine(2-) + 30 UDPglucose ⇌ minor teichoic acid (acetylgalactosamine glucose phosphate, n=30) + 30 UDP + 30 UMP | cytosol | - | - | -
teichuronic acid n=45 unlinked GalNAc-GlcA repeated | 45 UDP-N-acetyl-D-galactosamine(2-) + 45 UDP-D-glucuronate ⇌ 45 H+ + teichuronic acid (GlcA + GalNac, 45 repeating unit) + 45 UDP + 45 UMP | cytosol | - | unknown gene and CKV72_RS09355 and unknown genes | -
phospho-N-acetylmuramoyl-pentapeptide-transferase (gamma-glutamate) | UDP-N-acetylmuramoyl-L-alanyl-gamma-D-glutamyl-L-lysyl-D-alanyl-D-alanine + Undecaprenyl phosphate → Undecaprenyl-diphospho-N-acetylmuramoyl-L-alanyl-gamma-D-glutamyl-L-lysyl-D-alanyl-D-alanine + UMP | cytosol | 2.7.8.13 | mraY [CKV72_RS06750] | -
UDP-N-acetylglucosamine-N-acetylmuramyl-(pentapeptide)pyrophosphoryl-undecaprenol N-acetylglucosamine transferase | Undecaprenyl-diphospho-N-acetylmuramoyl-L-alanyl-gamma-D-glutamyl-L-lysyl-D-alanyl-D-alanine + UDP-N-acetyl-alpha-D-glucosamine(2-) → H+ + Undecaprenyl-diphospho-N-acetylmuramoyl-(N-acetylglucosamine)-L-alanyl-gamma-D-glutamyl-L-lysyl-D-alanyl-D-alanine + UDP | cytosol | 2.4.1.227 | CKV72_RS07400 | -
phospho-N-acetylmuramoyl-pentapeptide-transferase (meso-2,6-diaminopimelate) | Undecaprenyl phosphate + UDP-N-acetylmuramoyl-L-alanyl-D-glutamyl-meso-2,6-diaminopimeloyl-D-alanyl-D-alanine → Undecaprenyl-diphospho-N-acetylmuramoyl-L-alanyl-D-glutamyl-meso-2,6-diaminopimeloyl-D-alanyl-D-alanine + UMP | cytosol | 2.7.8.13 | mraY [CKV72_RS06750] | -
UDP-N-acetylglucosamine-N-acetylmuramyl-(pentapeptide)pyrophosphoryl-undecaprenol N-acetylglucosamine transferase | UDP-N-acetyl-alpha-D-glucosamine(2-) + Undecaprenyl-diphospho-N-acetylmuramoyl-L-alanyl-D-glutamyl-meso-2,6-diaminopimeloyl-D-alanyl-D-alanine → H+ + Undecaprenyl-diphospho-N-acetylmuramoyl-(N-acetylglucosamine)-L-ala-D-glu-meso-2,6-diaminopimeloyl-D-ala-D-ala + UDP | cytosol | 2.4.1.227 | CKV72_RS07400 | -
Peptidoglycan subunit synthesis | Peptidoglycan polymer (n-1 subunits) + H+ + Undecaprenyl-diphospho-N-acetylmuramoyl-(N-acetylglucosamine)-L-ala-D-glu-meso-2,6-diaminopimeloyl-D-ala-D-ala → Peptidoglycan polymer (n subunits) + CO2 + Undecaprenyl diphosphate | cytosol | - | CKV72_RS09240 | -
undecaprenyl-diphosphatase | H2O + Undecaprenyl diphosphate → H+ + phosphate + Undecaprenyl phosphate | cytosol | 3.6.1.27 | CKV72_RS02080 | -
Teichoic acid glucose substituted export | Peptidoglycan polymer (n-1 subunits) + Prenol-45n teichoic acid-glucose substituted ⇌ glycerol teichoic acid (n=45), linked, glucose substituted + Undecaprenyl phosphate | cytosol | - | - | -
Teichoic acid unsubstituted export | Peptidoglycan polymer (n-1 subunits) + Prenol-45n teichoic acid ⇌ glycerol teichoic acid (n=45), linked, unsubstituted + Undecaprenyl phosphate | cytosol | - | - | -
Polyglycerol-phosphate alpha-glucosyltransferase | Prenol-45n teichoic acid + 45 UDPglucose ⇌ 45 H+ + Prenol-45n teichoic acid-glucose substituted + 45 UDP | cytosol | - | CKV72_RS09305 | -
glucosamine-1-phosphate N-acetyltransferase | Acetyl-CoA + D-Glucosamine 1-phosphate → N-Acetyl-D-glucosamine 1-phosphate + CoA + H+ | cytosol | 2.3.1.157 | glmU [CKV72_RS11565] and glmU [CKV72_RS11565] | -
Hexadecanoyl(palmitoyl)-glycerol-3-phosphate O-acyltransferase | Glycerol 3-phosphate + fa6coa,Iso-C16:0 CoA Isohexadecanoyl-CoA ⇌ 1-hexadecanoyl-sn-glycerol 3-phosphate + CoA | cytosol | - | unknown gene and plsX [CKV72_RS05055] | -
isoheptadecanoyl-UDP-glucosyltransferase (monoglucosyl) | 1,2-Diisoheptadecanoyl-sn-glycerol + UDPglucose ⇌ H+ + Monoglucosyl-1,2 diisoheptadecanoylglycerol + UDP | cytosol | - | CKV72_RS00700 | -
isoheptadecanoyl-UDP-glucosyltransferase (diglucosyl) | Monoglucosyl-1,2 diisoheptadecanoylglycerol + UDPglucose ⇌ Diglucosyl-1,2 diisoheptadecanoylglycerol + H+ + UDP | cytosol | - | CKV72_RS00700 | -
isopentadecanoyl-UDP-glucosyltransferase (monoglucosyl) | 1,2-Diisopentadecanoyl-sn-glycerol + UDPglucose ⇌ H+ + Monoglucosyl-1,2 diisopentadecanoylglycerol + UDP | cytosol | - | CKV72_RS00700 | -
isopentadecanoyl-UDP-glucosyltransferase (diglucosyl) | Monoglucosyl-1,2 diisopentadecanoylglycerol + UDPglucose ⇌ Diglucosyl-1,2 diisopentadecanoylglycerol + H+ + UDP | cytosol | - | CKV72_RS00700 | -
isotetradecanoyl-UDP-glucosyltransferase (monoglucosyl) | 1,2-Diisotetradecanoyl-sn-glycerol + UDPglucose ⇌ H+ + Monoglucosyl-1,2 diisotetradecanoylglycerol + UDP | cytosol | - | CKV72_RS00700 | -
isotetradecanoyl-UDP-glucosyltransferase (diglucosyl) | Monoglucosyl-1,2 diisotetradecanoylglycerol + UDPglucose ⇌ Diglucosyl-1,2 diisotetradecanoylglycerol + H+ + UDP | cytosol | - | CKV72_RS00700 | -
isohexadecanoyl-UDP-glucosyltransferase (monoglucosyl) | 1,2-Diisohexadecanoyl-sn-glycerol + UDPglucose ⇌ H+ + Monoglucosyl-1,2 diisohexadecanoylglycerol + UDP | cytosol | - | CKV72_RS00700 | -
isohexadecanoyl-UDP-glucosyltransferase (diglucosyl) | Monoglucosyl-1,2 diisohexadecanoylglycerol + UDPglucose ⇌ Diglucosyl-1,2 diisohexadecanoylglycerol + H+ + UDP | cytosol | - | CKV72_RS00700 | -
Myristoyl-UDP-glucosyltransferase monoglucosyl | 1,2-Diacyl-sn-glycerol (ditetradecanoyl, n-C14:0) + UDPglucose ⇌ H+ + Monoglucosyl-1,2 dimyristoylglycerol + UDP | cytosol | - | CKV72_RS00700 | -
Myristoyl-UDP-glucosyltransferase diglucosyl | Monoglucosyl-1,2 dimyristoylglycerol + UDPglucose ⇌ Diglucosyl-1,2 dimyristoylglycerol + H+ + UDP | cytosol | - | CKV72_RS00700 | -
phosphoglucosamine mutase | D-Glucosamine 1-phosphate ⇌ D-Glucosamine 6-phosphate | cytosol | 5.4.2.10 | glmM [CKV72_RS10850] or CKV72_RS01450 | -
Palmitoyl-UDP-glucosyltransferase monoglucosyl | 1,2-Diacyl-sn-glycerol (dihexadecanoyl, n-C16:0) + UDPglucose ⇌ H+ + Monoglucosyl-1,2 dipalmitoylglycerol + UDP | cytosol | - | CKV72_RS00700 | -
Palmitoyl-UDP-glucosyltransferase diglucosyl | Monoglucosyl-1,2 dipalmitoylglycerol + UDPglucose ⇌ Diglucosyl-1,2 dipalmitoylglycerol + H+ + UDP | cytosol | - | CKV72_RS00700 | -
Stearoyl-glycerol-3-phosphate O-acyltransferase | Glycerol 3-phosphate + Stearoyl-CoA (n-C18:0CoA) → 1-octadecanoyl-sn-glycerol 3-phosphate + CoA | cytosol | - | unknown gene and plsX [CKV72_RS05055] | -
Stearoyl-UDP-glucosyltransferase monoglucosyl | 1,2-Diacyl-sn-glycerol (dioctadecanoyl, n-C18:0) + UDPglucose → H+ + Monoglucosyl-1,2 distearoylglycerol + UDP | cytosol | - | CKV72_RS00700 | -
Stearoyl-UDP-glucosyltransferase diglucosyl | Monoglucosyl-1,2 distearoylglycerol + UDPglucose → Diglucosyl-1,2 distearoylglycerol + H+ + UDP | cytosol | - | CKV72_RS00700 | -
Tetradecanoyl-CoA(myristoyl)-glycerol-3-phosphate O-acyltransferase | Glycerol 3-phosphate + Tetradecanoyl-CoA (n-C14:0CoA) ⇌ 1-tetradecanoyl-sn-glycerol 3-phosphate + CoA | cytosol | - | plsX [CKV72_RS05055] and unknown gene | -
Myristoyl-lipoteichoic acid synthesis n=24 linked glucose substituted | Myristoyllipoteichoic acid (n=24), linked, unsubstituted + 24 UDPglucose ⇌ 24 H+ + Myristoyllipoteichoic acid (n=24), linked, glucose substituted + 24 UDP | cytosol | - | CKV72_RS09305 | -
Palmitoyl-lipoteichoic acid synthesis n=24 linked glucose substituted | Palmitoyllipoteichoic acid (n=24), linked, unsubstituted + 24 UDPglucose ⇌ 24 H+ + Palmitoyllipoteichoic acid (n=24), linked, glucose substituted + 24 UDP | cytosol | - | CKV72_RS09305 | -
Stearoyl-lipoteichoic acsd synthesis n=24 linked glucose substituted | Stearoyllipoteichoic acid (n=24), linked, unsubstituted + 24 UDPglucose ⇌ 24 H+ + Stearoyllipoteichoic acid (n=24), linked, glucose substituted + 24 UDP | cytosol | - | CKV72_RS09305 | -
Anteisopentadecanoyl-lipoteichoic acid synthesis n=24 linked glucose substituted | Anteisopentadecanoyllipoteichoic acid (n=24), linked, unsubstituted + 24 UDPglucose ⇌ Anteisopentadecanoyllipoteichoic acid (n=24), linked, glucose substituted + 24 H+ + 24 UDP | cytosol | - | CKV72_RS09305 | -
Anteisoheptadecanoyl-lipoteichoic acid synthesis n=24 linked glucose substituted | Anteisoheptadecanoyllipoteichoic acid (n=24), linked, unsubstituted + 24 UDPglucose ⇌ Anteisoheptadecanoyllipoteichoic acid (n=24), linked, glucose substituted + 24 H+ + 24 UDP | cytosol | - | CKV72_RS09305 | -
Isotetradecanoyl-lipoteichoic acid synthesis n=24 linked glucose substituted | Isotetradecanoyllipoteichoic acid (n=24), linked, unsubstituted + 24 UDPglucose ⇌ 24 H+ + Isotetradecanoyllipoteichoic acid (n=24), linked, glucose substituted + 24 UDP | cytosol | - | CKV72_RS09305 | -
Isopentadecanoyl-lipoteichoic acid synthesis n=24 linked glucose substituted | Isopentadecanoyllipoteichoic acid (n=24), linked, unsubstituted + 24 UDPglucose ⇌ 24 H+ + Isopentadecanoyllipoteichoic acid (n=24), linked, glucose substituted + 24 UDP | cytosol | - | CKV72_RS09305 | -
Isohexadecanoyl-lipoteichoic acid synthesis n=24 linked glucose substituted | Isohexadecanoyllipoteichoic acid (n=24), linked, unsubstituted + 24 UDPglucose ⇌ 24 H+ + Isohexadecanoyllipoteichoic acid (n=24), linked, glucose substituted + 24 UDP | cytosol | - | CKV72_RS09305 | -
Isoheptadecanoyl-lipoteichoic acid synthesis n=24 linked glucose substituted | Isoheptadecanoyllipoteichoic acid (n=24), linked, unsubstituted + 24 UDPglucose ⇌ 24 H+ + Isoheptadecanoyllipoteichoic acid (n=24), linked, glucose substituted + 24 UDP | cytosol | - | CKV72_RS09305 | -
myristoyl-lipoteichoic acid synthesis (n=24), linked, N-acetylglucosamine substituted | Myristoyllipoteichoic acid (n=24), linked, unsubstituted + 24 UDP-N-acetyl-alpha-D-glucosamine(2-) ⇌ 24 H+ + Myristoyllipoteichoic acid (n=24), linked, N-acetyl-D-glucosamine + 24 UDP | cytosol | 2.7.8.- | CKV72_RS00800 | -
palmitoyl-lipoteichoic acid synthesis (n=24), linked, N-acetylglucosamine substituted | Palmitoyllipoteichoic acid (n=24), linked, unsubstituted + 24 UDP-N-acetyl-alpha-D-glucosamine(2-) ⇌ 24 H+ + Palmitoyllipoteichoic acid (n=24), linked, N-acetyl-D-glucosamine + 24 UDP | cytosol | 2.7.8.- | CKV72_RS00800 | -
stearoyl-lipoteichoic acid synthesis (n=24), linked, N-acetylglucosamine substituted | Stearoyllipoteichoic acid (n=24), linked, unsubstituted + 24 UDP-N-acetyl-alpha-D-glucosamine(2-) ⇌ 24 H+ + Stearoyllipoteichoic acid (n=24), linked, N-acetyl-D-glucosamine + 24 UDP | cytosol | 2.7.8.- | CKV72_RS00800 | -
anteisopentadecanoyl-lipoteichoic acid synthesis (n=24), linked, N-acetylglucosamine substituted | Anteisopentadecanoyllipoteichoic acid (n=24), linked, unsubstituted + 24 UDP-N-acetyl-alpha-D-glucosamine(2-) ⇌ Anteisopentadecanoyllipoteichoic acid (n=24), linked, N-acetyl-D-glucosamine + 24 H+ + 24 UDP | cytosol | 2.7.8.- | CKV72_RS00800 | -
anteisoheptadecanoyl-lipoteichoic acid synthesis (n=24), linked, N-acetylglucosamine substituted | Anteisoheptadecanoyllipoteichoic acid (n=24), linked, unsubstituted + 24 UDP-N-acetyl-alpha-D-glucosamine(2-) ⇌ Anteisoheptadecanoyllipoteichoic acid (n=24), linked, N-acetyl-D-glucosamine + 24 H+ + 24 UDP | cytosol | 2.7.8.- | CKV72_RS00800 | -
isotetradecanoyl-lipoteichoic acid synthesis (n=24), linked, N-acetylglucosamine substituted | Isotetradecanoyllipoteichoic acid (n=24), linked, unsubstituted + 24 UDP-N-acetyl-alpha-D-glucosamine(2-) ⇌ 24 H+ + Isotetradecanoyllipoteichoic acid (n=24), linked, N-acetyl-D-glucosamine + 24 UDP | cytosol | 2.7.8.- | CKV72_RS00800 | -
isopentadecanoyl-lipoteichoic acid synthesis (n=24), linked, N-acetylglucosamine substituted | Isopentadecanoyllipoteichoic acid (n=24), linked, unsubstituted + 24 UDP-N-acetyl-alpha-D-glucosamine(2-) ⇌ 24 H+ + Isopentadecanoyllipoteichoic acid (n=24), linked, N-acetyl-D-glucosamine + 24 UDP | cytosol | 2.7.8.- | CKV72_RS00800 | -
isohexadecanoyl-lipoteichoic acid synthesis (n=24), linked, N-acetylglucosamine substituted | Isohexadecanoyllipoteichoic acid (n=24), linked, unsubstituted + 24 UDP-N-acetyl-alpha-D-glucosamine(2-) ⇌ 24 H+ + Isohexadecanoyllipoteichoic acid (n=24), linked, N-acetyl-D-glucosamine + 24 UDP | cytosol | 2.7.8.- | CKV72_RS00800 | -
isoheptadecanoyl-lipoteichoic acid synthesis (n=24), linked, N-acetylglucosamine substituted | Isoheptadecanoyllipoteichoic acid (n=24), linked, unsubstituted + 24 UDP-N-acetyl-alpha-D-glucosamine(2-) ⇌ 24 H+ + Isoheptadecanoyllipoteichoic acid (n=24), linked, N-acetyl-D-glucosamine + 24 UDP | cytosol | 2.7.8.- | CKV72_RS00800 | -
UDP-N-acetylenolpyruvoylglucosamine reductase | H+ + NADPH + UDP-N-acetyl-3-O-(1-carboxyvinyl)-D-glucosamine → NADP+ + UDP-N-acetylmuramate | cytosol | 1.1.1.158 | murB [CKV72_RS10650] | -
UDP-N-acetylmuramoyl-L-alanine synthetase | L-alanine + ATP + UDP-N-acetylmuramate → ADP + H+ + phosphate + UDP-N-acetylmuramoyl-L-alanine | cytosol | 6.3.2.8 | murC [CKV72_RS11580] or CKV72_RS09510 | -
UDP-N-acetylmuramoyl-L-alanyl-D-glutamate synthetase | ATP + D-Glutamate + UDP-N-acetylmuramoyl-L-alanine → ADP + H+ + phosphate + UDP-N-acetylmuramoyl-L-alanyl-D-glutamate | cytosol | 6.3.2.9 | murD [CKV72_RS11405] | -
UDP-N-acetylmuramoyl-L-alanyl-D-glutamyl-meso-2,6-diaminopimelate synthetase | meso-2,6-Diaminoheptanedioate + ATP + UDP-N-acetylmuramoyl-L-alanyl-D-glutamate → ADP + H+ + phosphate + UDP-N-acetylmuramoyl-L-alanyl-D-gamma-glutamyl-meso-2,6-diaminopimelate | cytosol | 6.3.2.13 | CKV72_RS06760 | -
UDP-N-acetylmuramoyl-L-alanyl-D-glutamyl-meso-2,6-diaminopimeloyl-D-alanyl-D-alanine synthetase | D-Alanyl-D-alanine + ATP + UDP-N-acetylmuramoyl-L-alanyl-D-gamma-glutamyl-meso-2,6-diaminopimelate → ADP + H+ + phosphate + UDP-N-acetylmuramoyl-L-alanyl-D-glutamyl-meso-2,6-diaminopimeloyl-D-alanyl-D-alanine | cytosol | 6.3.2.15 | - | -
Undecaprenyl diphosphate synthase | Farnesyl diphosphate + 8 Isopentenyl diphosphate → 8 Diphosphate + Undecaprenyl diphosphate | cytosol | 2.5.1.31 | CKV72_RS05185 | -
URFGTT | 2-Octaprenyl-6-methoxy-1,4-benzoquinone + S-Adenosyl-L-methionine → 2-Octaprenyl-3-methyl-6-methoxy-1,4-benzoquinone + S-Adenosyl-L-homocysteine + H+ | cytosol | 2.1.1.- | CKV72_RS08045 | -

Genes: CKV72_RS00800, glmU, plsX, CKV72_RS00700, mraY, CKV72_RS09240, glmM, CKV72_RS01450, CKV72_RS09305, CKV72_RS09355, CKV72_RS06760, CKV72_RS07400, murD, murC, CKV72_RS09510, murB, CKV72_RS02080, CKV72_RS05185, CKV72_RS08045